# Nucleotide excision repair - Stomoxys calcitrans (stable fly)
KEGG pathway scac03420
Organism: Stomoxys calcitrans (stable fly) (Eukaryotes > Animals > Insects > Diptera)
The steps and any description are KEGG's general ones. This genome's genes are matched to them by orthology.
Only part of this genome's gene assignments is listed here.
Class: Genetic Information Processing > Replication and repair

Nucleotide excision repair (NER) is a mechanism to recognize and repair bulky DNA damage caused by compounds, environmental carcinogens, and exposure to UV-light. In humans hereditary defects in the NER pathway are linked to at least three diseases: xeroderma pigmentosum (XP), Cockayne syndrome (CS), and trichothiodystrophy (TTD). The repair of damaged DNA involves at least 30 polypeptides within two different sub-pathways of NER known as transcription-coupled repair (TCR-NER) and global genome repair (GGR-NER). TCR refers to the expedited repair of lesions located in the actively transcribed strand of genes by RNA polymerase II (RNAP II). In GGR-NER the first step of damage recognition involves XPC-hHR23B complex together with XPE complex (in prokaryotes, uvrAB complex). The following steps of GGR-NER and TCR-NER are similar.

Genes:
- Cdk7 (106087544): cyclin-dependent kinase 7 [K02202; EC 2.7.11.22, 2.7.11.23]
- DNApol-epsilon255 (106085578): DNA polymerase epsilon catalytic subunit A isoform X1 [K02324; EC 2.7.7.7]
- DNApol-epsilon58 (106090797): DNA polymerase epsilon subunit 2 [K02325; EC 2.7.7.7]
- Chrac-14 (106094131): DNA polymerase epsilon subunit 3 [K02326; EC 2.7.7.7]
- PolD1 (106089977): DNA polymerase delta catalytic subunit [K02327; EC 2.7.7.7]
- PolD2 (106087498): DNA polymerase delta small subunit [K02328]
- RpII215 (106080855): DNA-directed RNA polymerase II subunit RPB1 [K03006; EC 2.7.7.6]
- Rpb10 (106084507): DNA-directed RNA polymerases I, II, and III subunit RPABC5 [K03007]
- Rpb11 (106095557): DNA-directed RNA polymerase II subunit RPB11 [K03008]
- Rpb12 (106082351): DNA-directed RNA polymerases I, II, and III subunit RPABC4 [K03009]
- RpII140 (106096251): DNA-directed RNA polymerase II subunit RPB2 [K03010; EC 2.7.7.6]
- RpII33 (106080900): DNA-directed RNA polymerase II subunit RPB3 [K03011]
- 106080396: transcriptional adapter 2A isoform X1 [K03012]
- Rpb5 (106083854): DNA-directed RNA polymerases I, II, and III subunit RPABC1 [K03013]
- RpII18 (106085813): DNA-directed RNA polymerases I, II, and III subunit RPABC2 [K03014]
- Rpb7 (106089240): DNA-directed RNA polymerase II subunit RPB7 [K03015]
- Rpb8 (106096153): DNA-directed RNA polymerases I, II, and III subunit RPABC3 [K03016]
- RpII15 (106092845): DNA-directed RNA polymerase II subunit RPB9 [K03017]
- Tfb1 (106082641): general transcription factor IIH subunit 1 [K03141]
- Ssl1 (106089785): general transcription factor IIH subunit 2 [K03142]
- Tfb4 (106087656): general transcription factor IIH subunit 3 [K03143]
- mrn (106094045): general transcription factor IIH subunit 4 [K03144]
- PolD3 (106085836): uncharacterized protein DDB_G0286299 [K03504]
- PolE4 (106080913): DNA polymerase epsilon subunit 4 [K03506; EC 2.7.7.7]
- Roc1a (106096045): RING-box protein 1A [K03868; EC 2.3.2.32]
- PCNA2 (106081394): proliferating cell nuclear antigen [K04802]
- 131997733: cyclin-H-like [K06634]
- RpA-70 (106088734): replication protein A 70 kDa DNA-binding subunit [K07466]
- Cul4 (106091878): cullin-4A [K10609]
- pic (106089454): DNA damage-binding protein 1 [K10610]
- RPA2 (106080585): replication protein A 32 kDa subunit [K10739]
- RPA3 (106089162): uncharacterized protein LOC106089162 [K10740]
- Gnf1 (106095617): replication factor C subunit 1 [K10754]
- RfC4 (106085540): replication factor C subunit 2 [K10755]
- 106088976: replication factor C subunit 4 [K10755]
- RfC3 (106083851): replication factor C subunit 5 [K10756]
- RfC38 (106086886): replication factor C subunit 3 [K10756]
- Xpc (106085040): DNA repair protein complementing XP-C cells homolog isoform X1 [K10838]
- 106082003: UV excision repair protein RAD23 homolog B-like [K10839]
- 106082005: UV excision repair protein RAD23 homolog A-like [K10839]
- Mat1 (106080699): CDK-activating kinase assembly factor MAT1 [K10842]
- hay (106087387): DNA excision repair protein haywire [K10843; EC 5.6.2.4]
- Xpd (106082338): TFIIH basal transcription factor complex helicase XPD subunit [K10844; EC 5.6.2.3]
- Tfb5 (106082302): general transcription factor IIH subunit 5 [K10845]
- mus201 (106094214): DNA repair protein complementing XP-G cells isoform X1 [K10846]
- Xpac (106086685): DNA repair protein complementing XP-A cells homolog [K10847]
- mei-9 (106091920): DNA repair endonuclease XPF [K10848; EC 3.1.-.-]
- Ercc1 (106087642): DNA excision repair protein ERCC-1 [K10849]
- Polr2M (106086109): DNA-directed RNA polymerase II subunit GRINL1A [K21987]
